Carbohydrate-active enzymes of one genome, by CAZy family (JGI protein ids).
Glycoside Hydrolases (GH) in 155 proteins; GlycosylTransferases (GT) in 69 proteins; Polysaccharide Lyases (PL) in 6 proteins; Carbohydrate Esterases (CE) in 10 proteins; Auxiliary Activitys (AA) in 61 proteins; Carbohydrate-Binding Modules (CBM) in 25 proteins

GH1 (1): 1008149
GH2 (2): 1036245; 942355
GH3 (11): 820904; 1042801; 523086; 979352; 932707; 952859; 1002381; 1042789; 822800; 802378; 881864
GH5 (26): 1087610; 902006; 988583; 871058; 1004711; 745773; 1089725; 722142; 922148; 261489; 815096; 745977; 805103; 867185; 1010940; 722126; 1045104; 426467; 1001301; 869481; 875222; 86213; 960966; 1095941; 946172; 237613
GH9 (1): 942632
GH12 (2): 927507; 971700
GH13 (4): 897803; 946509; 1033730; 921836
GH13+GH133 (1): 893351
GH13+GT5 (1): 1013062
GH15 (1): 933468
GH15+CBM20 (1): 951393
GH16 (19): 1006340; 863014; 996888; 940627; 943978; 863851; 937306; 947990; 1013528; 1095842; 931777; 955581; 883547; 919294; 937717; 901003; 964672; 850218; 874266
GH17 (3): 1030213; 851958; 933390
GH18 (13): 1005477; 916701; 854131; 983276; 1001482; 803673; 977600; 883427; 950816; 1036280; 1006309; 931052; 943894
GH18+CBM5 (1): 964654
GH18+CBM5+CBM5 (2): 1011023; 988393
GH20 (2): 953746; 154356
GH23 (2): 931064; 883586
GH25 (1): 1034517
GH27 (2): 37412; 932402
GH28 (4): 729457; 940135; 1076242; 873096
GH29 (3): 880201; 976426; 1095003
GH30 (1): 965653
GH31 (4): 1078631; 1094838; 992978; 1025429
GH35 (2): 1000375; 931626
GH37 (3): 1037490; 922512; 968918
GH38 (1): 1016460
GH43 (1): 1053789
GH45 (1): 914203
GH47 (4): 865347; 989969; 1090265; 993297
GH51 (2): 936142; 932396
GH55 (4): 1075689; 990993; 882802; 1096315
GH63 (1): 1093880
GH71 (2): 859607; 932685
GH72+CBM43 (1): 1023895
GH76 (1): 1005453
GH79 (5): 960257; 1075330; 960246; 956510; 894152
GH85 (1): 954934
GH92 (3): 848854; 989625; 955119
GH95 (1): 862632
GH125 (1): 852345
GH128 (3): 852938; 1013336; 932290
GH152 (1): 992221
GH195 (2): 1000594; 954960
GHnc (4): 1094917; 967506; 933437; 851110
GT1 (3): 945444; 960742; 885344
GT2 (13): 1092350; 857860; 916779; 942344; 866932; 953468; 574274; 1092116; 965435; 1091801; 885716; 1036159; 944163
GT3 (1): 935266
GT4 (4): 968949; 991867; 858303; 945594
GT8 (3): 1004775; 994504; 995115
GT15 (3): 923700; 869239; 1030299
GT20 (4): 1030914; 991215; 958482; 895566
GT21 (1): 1004222
GT22 (5): 238308; 948537; 680975; 945763; 921678
GT24 (1): 895481
GT31 (1): 848537
GT32 (1): 945049
GT33 (1): 938452
GT35 (1): 915019
GT39 (3): 943863; 868317; 903987
GT41 (1): 934669
GT48 (2): 957775; 991307
GT49 (2): 977512; 800861
GT50 (1): 913229
GT57 (2): 974882; 1087975
GT58 (1): 1073268
GT59 (1): 930415
GT66 (1): 944202
GT69 (3): 1033813; 948626; 964399
GT76 (1): 1030735
GT90 (3): 921563; 974010; 858036
GTnc (5): 960400; 323892; 886505; 851013; 904177
PL8 (2): 1023841; 988736
PL14 (3): 1054053; 919038; 932811
PL35 (1): 1022266
CE4 (3): 852850; 1047661; 943691
CE8 (2): 1013326; 857992
CE9 (1): 1046846
CE16 (3): 986284; 964436; 1028730
CEnc (1): 928855
AA1 (22): 941986; 1034253; 981335; 939856; 908184; 1012648; 983774; 875029; 1062774; 934946; 861529; 1062949; 861333; 1012676; 1008588; 960890; 1011287; 1066324; 868355; 857366; 1027810; 959716
AA2 (1): 1041947
AA3 (24): 1096415; 999070; 972878; 1090788; 1019715; 976376; 1008120; 1009280; 400710; 972837; 1090582; 897566; 942931; 1015043; 1012457; 1006234; 822481; 935896; 917194; 952797; 958344; 1031415; 860780; 845151
AA5 (5): 926371; 855847; 913664; 1048017; 977822
AA6 (3): 940397; 901957; 1094109
AA9 (4): 964389; 1072147; 900834; 935761
AA14 (2): 922290; 953450
CBM5+CBM5 (1): 1089405
CBM12 (1): 851353
CBM13 (6): 1014792; 918162; 1015743; 1091001; 879940; 841255
CBM13+CBM13 (2): 1009519; 982327
CBM18+GH16 (1): 947181
CBM21 (1): 711057
CBM48 (1): 825980
CBM48+GH13 (1): 912785
CBM50 (2): 919865; 986385
CBM50+CBM50 (3): 967203; 742295; 160242
CBMnc (1): 1008875

Together, these records describe Suillus americanus EM31 v1.0 (Suiame1).